Phosphatidylinositol phosphate biosynthesis in Nonomuraea jiangxiensis

Class: Phospholipid metabolism. Proteins placed by automatic annotation (unreviewed entries).

Member. Genes: SAMN05421869_12919 (A0A1G9M092)
  a CDP-1,2-diacyl-sn-glycerol + 1D-myo-inositol 3-phosphate = a 1,2-diacyl-sn-glycero-3-phospho-(1D-myo-inositol-3-phosphate) + CMP + H(+) [RHEA:60504]
  1,2-di-(9Z-octadecenoyl)-sn-glycero-3-cytidine-5'-diphosphate + 1D-myo-inositol 3-phosphate = 1,2-di-(9Z-octadecenoyl)-sn-glycero-3-phospho-(1D-myo-inositol-3-phosphate) + CMP + H(+) [RHEA:61216]
